A KEGG organism pathway
Organism: Isoptericola halotolerans (Prokaryotes > Bacteria > Actinomycetota > Isoptericola)
Derived from the reference map by orthology, which does not show that the pathway is active here.
Only part of this genome's gene assignments is listed here.

Reaction sequence 1 (genes listed for only part of it)
1) D-Galactose => alpha-D-Galactose. Reaction R10619.
2) alpha-D-Galactose => alpha-D-Galactose 1-phosphate. ATP + alpha-D-Galactose <=> ADP + alpha-D-Galactose 1-phosphate (R01092, EC 2.7.1.6). Catalysed by galactokinase: galK (UQW22_00040).
3) alpha-D-Galactose 1-phosphate + UDP-glucose <=> UDP-alpha-D-galactose + D-Glucose 1-phosphate. Reaction R00955.
4) UDP-alpha-D-galactose <=> UDP-glucose. UDP-glucose <=> UDP-alpha-D-galactose (R00291, EC 5.1.3.2). Catalysed by UDP-glucose 4-epimerase: galE (UQW22_04305), galE (UQW22_14720).

Further reactions
  D-Galactose <=> D-Tagatose (R13545, EC 5.3.1.4). Catalysed by L-arabinose isomerase: araA (UQW22_00150).
  Galactan => D-Galactose. Galactan + H2O <=> D-Galactose + Galactan (R01105, EC 3.2.1.23). Catalysed by beta-galactosidase: UQW22_02000, UQW22_04270.
  D-Glucose 1-phosphate <=> alpha-D-Glucose 6-phosphate (R00959, EC 5.4.2.2). Catalysed by phosphoglucomutase: pgm (UQW22_03640).

The pathway described above: Galactose metabolism - Isoptericola halotolerans
KEGG pathway iha00052
Class: Metabolism > Carbohydrate metabolism

Modules complete in this genome
  UDP-Galf biosynthesis, UDP-Glc => UDP-Galf (M01004)
